# Glycosaminoglycan biosynthesis - keratan sulfate - Halyomorpha halys (brown marmorated stink bug)
KEGG pathway hhal00533
Organism: Halyomorpha halys (brown marmorated stink bug) (Eukaryotes > Animals > Insects > other Insecta)
Derived from the reference map by orthology, which does not show that the pathway is active here.
Class: Metabolism > Glycan biosynthesis and metabolism

[Genes]
* FucT6 (106689099): alpha-(1,6)-fucosyltransferase [K00717; EC 2.4.1.68]
